A KEGG organism pathway
Organism: Trichechus manatus latirostris (Florida manatee) (Eukaryotes > Animals > Mammals > other Eutheria)
The steps and any description are KEGG's general ones. This genome's genes are matched to them by orthology.

## Interactions and regulation (reference wiring, genes placed by orthology)
- Key: -> activation, -| inhibition, => induced expression, =| repressed expression, --- binding, -+- dissociation, ..> indirect effect, -/- lost interaction, ... state change.
- KIT -> PIK3CB group (PIK3CB, PIK3CA, PIK3CD, PIK3R3, PIK3R2, PIK3R1); GRB2; STAT3/101343407 [STAT5A]/101354148 [STAT5B]
- GRB2 -> SOS1/SOS2
- SOS1/SOS2 -> HRAS/KRAS/NRAS
- HRAS/KRAS/NRAS -> PIK3CB group; BRAF/RAF1/ARAF
- PIK3CB group is linked to AKT1/AKT2/AKT3 via Phosphatidylinositol-3,4,5-trisphosphate
- AKT1/AKT2/AKT3 -> CHUK/IKBKB/IKBKG; MTOR (phosphorylation)
- AKT1/AKT2/AKT3 -| BAD (phosphorylation)
- CHUK/IKBKB/IKBKG ..> NFKB1/RELA
- MTOR -> RPS6KB2/RPS6KB1
- MTOR -| EIF4EBP1
- BRAF/RAF1/ARAF -> MAP2K1/MAP2K2 (phosphorylation)
- MAP2K1/MAP2K2 -> MAPK3/MAPK1 (phosphorylation)
- STAT3/101343407 [STAT5A]/101354148 [STAT5B] => PIM1; PIM2
- FLT3 -> PIK3CB group; GRB2; STAT3/101343407 [STAT5A]/101354148 [STAT5B]
- FLT3 -| CEBPA; SPI1
- SPI1 -/- 101344479 [CD14]/101344727 [CD14]; 101357920 [ITGAM]; FCGR1A
- CEBPA -/- PER2
- NRAS -> PIK3CB group; BRAF/RAF1/ARAF
- KRAS -> PIK3CB group; BRAF/RAF1/ARAF
- RUNX1 -/- CSF1R; MPO; CSF2
- RUNX1/RUNX1T1 -| CEBPA; SPI1
- RUNX1/RUNX1T1 => JUP
- JUP => CCND1; MYC; PPARD
- JUP --- TCF7 group (TCF7, TCF7L1, TCF7L2, LEF1)
- SPI1 -/- CSF1R
- RARA/PML => CCNA2/CCNA1; JUP; RARA/ZBTB16; MYC
- RARA/PML -| SPI1
- RARA/PML =| CEBPE; 101360563 [BCL2A1]
- RARA/ZBTB16 => CCNA2/CCNA1; JUP
- RARA/ZBTB16 =| DUSP6

## Genes
- KIT (101357486): mast/stem cell growth factor receptor Kit [K05091; EC 2.7.10.1]
- FLT3 (101352048): receptor-type tyrosine-protein kinase FLT3 isoform X2 [K05092; EC 2.7.10.1]
- PIK3CB (101358678): phosphatidylinositol 4,5-bisphosphate 3-kinase catalytic subunit beta isoform isoform X1 [K00922; EC 2.7.1.153]
- PIK3CA (101346849): phosphatidylinositol 4,5-bisphosphate 3-kinase catalytic subunit alpha isoform isoform X1 [K00922; EC 2.7.1.153]
- PIK3CD (101359658): phosphatidylinositol 4,5-bisphosphate 3-kinase catalytic subunit delta isoform isoform X2 [K00922; EC 2.7.1.153]
- PIK3R3 (101351035): phosphatidylinositol 3-kinase regulatory subunit gamma [K02649]
- PIK3R2 (101343804): phosphatidylinositol 3-kinase regulatory subunit beta [K02649]
- PIK3R1 (101347746): phosphatidylinositol 3-kinase regulatory subunit alpha isoform X1 [K02649]
- AKT1 (101360493): RAC serine/threonine-protein kinase [K04456; EC 2.7.11.1]
- AKT2 (101356099): RAC serine/threonine-protein kinase [K04456; EC 2.7.11.1]
- AKT3 (101350197): RAC serine/threonine-protein kinase [K04456; EC 2.7.11.1]
- CHUK (101341290): inhibitor of nuclear factor kappa-B kinase subunit alpha isoform X1 [K04467; EC 2.7.11.10]
- IKBKB (101351256): inhibitor of nuclear factor kappa-B kinase subunit beta isoform X1 [K07209; EC 2.7.11.10]
- IKBKG (101347574): NF-kappa-B essential modulator isoform X1 [K07210]
- NFKB1 (101351866): nuclear factor NF-kappa-B p105 subunit isoform X1 [K02580]
- RELA (101361706): transcription factor p65 [K04735]
- BAD (101352047): Bcl-2-antagonist of cell death [K02158]
- MTOR (101343808): serine/threonine-protein kinase mTOR [K07203; EC 2.7.11.1]
- EIF4EBP1 (101361891): eukaryotic translation initiation factor 4E-binding protein 1 [K07205]
- RPS6KB2 (101343535): ribosomal protein S6 kinase beta [K04688; EC 2.7.11.1]
- RPS6KB1 (101354510): ribosomal protein S6 kinase beta [K04688; EC 2.7.11.1]
- GRB2 (101359012): growth factor receptor-bound protein 2 [K04364]
- SOS1 (101359592): son of sevenless [K03099]
- SOS2 (101347392): son of sevenless [K03099]
- HRAS (101342804): GTPase HRas isoform X2 [K02833]
- NRAS (101344230): GTPase NRas isoform X1 [K07828]
- KRAS (101347525): GTPase KRas isoform X3 [K07827]
- ARAF (101351589): A-Raf proto-oncogene serine/threonine-protein kinase [K08845; EC 2.7.11.1]
- BRAF (101353421): B-Raf proto-oncogene serine/threonine-protein kinase [K04365; EC 2.7.11.1]
- RAF1 (101357840): RAF proto-oncogene serine/threonine-protein kinase [K04366; EC 2.7.11.1]
- MAP2K1 (101343332): mitogen-activated protein kinase kinase 1 [K04368; EC 2.7.12.2]
- MAP2K2 (101341078): mitogen-activated protein kinase kinase 2 [K04369; EC 2.7.12.2]
- MAPK3 (101340589): mitogen-activated protein kinase 1/3 [K04371; EC 2.7.11.24]
- MAPK1 (101358526): mitogen-activated protein kinase 1/3 [K04371; EC 2.7.11.24]
- STAT3 (101342651): signal transducer and activator of transcription 3 isoform X3 [K04692]
- 101343407: signal transducer and activator of transcription 5A isoform X1 [K11223]
- 101354148: signal transducer and activator of transcription 5B [K11224]
- PIM1 (101343784): serine/threonine-protein kinase pim-1 isoform X2 [K04702; EC 2.7.11.1]
- PIM2 (101345626): serine/threonine-protein kinase pim-2 isoform X1 [K08806; EC 2.7.11.1]
- RUNX1 (101357079): runt-related transcription factor 1 [K08367]
- CSF1R (101360266): macrophage colony-stimulating factor 1 receptor [K05090; EC 2.7.10.1]
- MPO (101340378): myeloperoxidase [K10789; EC 1.11.2.2]
- CSF2 (101357995): granulocyte-macrophage colony-stimulating factor [K05427]
- RUNX1T1 (101344188): LOW QUALITY PROTEIN: protein CBFA2T1 [K10053]
- PML (101356208): protein PML isoform X1 [K10054; EC 2.3.2.-]
- RARA (101340976): retinoic acid receptor alpha isoform X3 [K08527]
- ZBTB16 (101350829): zinc finger and BTB domain-containing protein 16 [K10055]
- CEBPA (101344839): CCAAT/enhancer-binding protein alpha [K09055]
- PER2 (101346172): period circadian protein homolog 2 [K02633]
- SPI1 (101352574): transcription factor PU.1 isoform X2 [K09438]
- 101344479: LOW QUALITY PROTEIN: monocyte differentiation antigen CD14 [K04391]
- 101344727: monocyte differentiation antigen CD14 [K04391]
- 101357920: integrin alpha-M isoform X2 [K06461]
- FCGR1A (101342556): LOW QUALITY PROTEIN: high affinity immunoglobulin gamma Fc receptor I [K06498]
- CEBPE (101343059): CCAAT/enhancer-binding protein epsilon [K10051]
- 101360563: bcl-2-related protein A1 [K02162]
- CCNA2 (101341432): cyclin-A2 [K06627]
- CCNA1 (101347141): cyclin-A1 [K06627]
- MYC (101349786): myc proto-oncogene protein [K04377]
- DUSP6 (101344321): dual specificity protein phosphatase 6 isoform X1 [K21946; EC 3.1.3.16, 3.1.3.48]
- JUP (101355667): junction plakoglobin [K10056]
- TCF7 (101350837): LOW QUALITY PROTEIN: transcription factor 7 [K02620]
- TCF7L1 (101341696): transcription factor 7-like 1 [K04490]
- TCF7L2 (101345532): transcription factor 7-like 2 isoform X1 [K04491]
- LEF1 (101345125): lymphoid enhancer-binding factor 1 isoform X2 [K04492]
- CCND1 (101359745): G1/S-specific cyclin-D1 [K04503]
- PPARD (101360550): peroxisome proliferator-activated receptor delta [K04504]

## Compounds on the reference map, across all species
Phosphatidylinositol-3,4,5-trisphosphate

The pathway described above: Acute myeloid leukemia - Trichechus manatus latirostris (Florida manatee)
KEGG pathway tmu05221
Class: Human Diseases > Cancer: specific types

Acute myeloid leukemia (AML) is a disease that is characterized by uncontrolled proliferation of clonal neoplastic cells and accumulation in the bone marrow of blasts with an impaired differentiation program. AML accounts for approximately 80% of all adult leukemias and remains the most common cause of leukemia death. Two major types of genetic events have been described that are crucial for leukemic transformation. A proposed necessary first event is disordered cell growth and upregulation of cell survival genes. The most common of these activating events were observed in the RTK Flt3, in N-Ras and K-Ras, in Kit, and sporadically in other RTKs. Alterations in myeloid transcription factors governing hematopoietic differentiation provide second necessary event for leukemogenesis. Transcription factor fusion proteins such as AML-ETO, PML-RARalpha or PLZF-RARalpha block myeloid cell differentiation by repressing target genes. In other cases, the transcription factors themselves are mutated.

## Related pathways
- MAPK signaling pathway; Cell cycle; mTOR signaling pathway; PI3K-Akt signaling pathway; Apoptosis; JAK-STAT signaling pathway; Hematopoietic cell lineage
